Nitrate reduction (denitrification) in Marinobacter panjinensis

Class: Nitrogen metabolism. Proteins placed by automatic annotation (unreviewed entries).

Sub-pathway: dinitrogen from nitrate
Step 4 of 4: nitrous-oxide reductase (EC 1.7.2.4). Genes: nosZ (FDP08_08545, A0A4U6R3M6)
  N2 + 2 Fe(III)-[cytochrome c] + H2O = nitrous oxide + 2 Fe(II)-[cytochrome c] + 2 H(+) [RHEA:43108]
